Bacterial secretion system - Helicobacter cetorum MIT 00-7128
KEGG pathway hce03070
Organism: Helicobacter cetorum MIT 00-7128 (Prokaryotes > Bacteria > Campylobacterota > Helicobacter)
Projected from a reference pathway through KEGG orthologs, so not all of it need apply to this organism.
Class: Environmental Information Processing > Membrane transport

Gram-negative bacteria secrete a wide range of proteins whose functions include biogenesis of organelles, such as pilli and flagella, nutrient acquisition, virulence, and efflux of drugs and other toxins. Six distinct secretion systems have been shown to mediate protein export through the inner and outer membranes of Gram-negative bacteria. These pathways are highly conserved throughout the Gram-negative bacterial species. In Gram-positive bacteria, secreted proteins are commonly translocated across the single membrane by the Sec pathway or the two-arginine (Tat) pathway.

## Genes
- secD (HCW_00545): preprotein translocase subunit SecD [K03072]
- secF (HCW_00540): preprotein translocase subunit SecF [K03074]
- secE (HCW_08575): preprotein translocase subunit SecE [K03073]
- secG (HCW_02155): preprotein translocase subunit SecG [K03075]
- secY (HCW_00650): preprotein translocase subunit SecY [K03076]
- yajC (HCW_00550): preprotein translocase subunit YajC [K03210]
- HCW_01685: membrane protein insertase [K03217]
- HCW_05435: preprotein translocase subunit SecA [K03070; EC 7.4.2.8]
- HCW_04665: signal recognition particle-docking protein FtsY [K03110]
- HCW_03110: signal recognition particle protein [K03106; EC 3.6.5.4]
- HCW_06120: Sec-independent protein translocase protein tatA/E-like protein [K03116]
- HCW_03435: sec-independent translocase [K03117]
- HCW_03430: Sec-independent protein translocase protein tatC-like protein [K03118]
- HCW_04035: vacuolating cytotoxin [K11028]
- HCW_01875: virB11 protein [K03196; EC 7.4.2.8]
- HCW_08105: VirB11 type IV secretion ATPase [K03196; EC 7.4.2.8]
- HCW_04370: type IV secretion system protein VirB11 [K03196; EC 7.4.2.8]
- HCW_08115: VirD4 coupling protein [K03205; EC 7.4.2.8]
- HCW_04295: cag island DNA transfer protein [K03205; EC 7.4.2.8]
